Fatty acid biosynthesis - Thermosphaera chiliense
KEGG pathway tcs00061
Organism: Thermosphaera chiliense (Prokaryotes > Archaea > Thermoproteota > Thermosphaera)
The steps and any description are KEGG's general ones. This genome's genes are matched to them by orthology.
Only part of this genome's gene assignments is listed here.
Class: Metabolism > Lipid metabolism

Reactions
Acetyl-CoA <=> Malonyl-CoA. ATP + Acetyl-CoA + HCO3- <=> ADP + Orthophosphate + Malonyl-CoA (R00742, EC 6.4.1.2). Catalysed by acetyl-CoA carboxylase, biotin carboxylase subunit: IMZ38_04850.
